# Pantothenate and CoA biosynthesis - Sphingobium phenoxybenzoativorans
KEGG pathway spph00770
Organism: Sphingobium phenoxybenzoativorans (Prokaryotes > Bacteria > Alphaproteobacteria > Sphingobium)
Projected from a reference pathway through KEGG orthologs, so not all of it need apply to this organism.
Only part of this genome's gene assignments is listed here.
Class: Metabolism > Metabolism of cofactors and vitamins

Coenzyme A biosynthesis, pantothenate => CoA (module M00120, complete in this genome):
Step 1: Pantothenate => D-4'-Phosphopantothenate. ATP + Pantothenate <=> ADP + D-4'-Phosphopantothenate (R03018, EC 2.7.1.33). Catalysed by type III pantothenate kinase: KFK14_12460.
Step 2: D-4'-Phosphopantothenate => (R)-4'-Phosphopantothenoyl-L-cysteine. CTP + D-4'-Phosphopantothenate + L-Cysteine <=> CMP + Diphosphate + (R)-4'-Phosphopantothenoyl-L-cysteine (R04231, EC 6.3.2.5). Catalysed by phosphopantothenoylcysteine decarboxylase / phosphopantothenate---cysteine ligase: coaBC (KFK14_23740).
Step 3: (R)-4'-Phosphopantothenoyl-L-cysteine => Pantetheine 4'-phosphate. (R)-4'-Phosphopantothenoyl-L-cysteine <=> Pantetheine 4'-phosphate + CO2 (R03269, EC 4.1.1.36). Catalysed by phosphopantothenoylcysteine decarboxylase / phosphopantothenate---cysteine ligase: coaBC.
Step 4: Pantetheine 4'-phosphate <=> Dephospho-CoA. ATP + Pantetheine 4'-phosphate <=> Diphosphate + Dephospho-CoA (R03035, EC 2.7.7.3). Catalysed by pantetheine-phosphate adenylyltransferase: coaD (KFK14_03925).
Step 5: Dephospho-CoA => CoA. ATP + Dephospho-CoA <=> ADP + CoA (R00130, EC 2.7.1.24). Catalysed by dephospho-CoA kinase: coaE (KFK14_01025).

Pantothenate biosynthesis, valine/L-aspartate => pantothenate (module M00119, partly present):
Step 1: L-Valine <=> 3-Methyl-2-oxobutanoic acid. L-Valine + 2-Oxoglutarate <=> 3-Methyl-2-oxobutanoic acid + L-Glutamate (R01214, EC 2.6.1.42). Catalysed by branched-chain amino acid aminotransferase: KFK14_04325.
Step 2: 3-Methyl-2-oxobutanoic acid => 2-Dehydropantoate. 5,10-Methylenetetrahydrofolate + 3-Methyl-2-oxobutanoic acid + H2O <=> Tetrahydrofolate + 2-Dehydropantoate (R01226, EC 2.1.2.11). Catalysed by 3-methyl-2-oxobutanoate hydroxymethyltransferase: panB (KFK14_03845).
Step 3: 2-Dehydropantoate <=> (R)-Pantoate. Reaction R02472.
Step 4: New starting compound: L-Aspartate => beta-Alanine. Reaction R00489.
Step 5: (R)-Pantoate + beta-Alanine => Pantothenate. ATP + (R)-Pantoate + beta-Alanine <=> AMP + Diphosphate + Pantothenate (R02473, EC 6.3.2.1). Catalysed by pantoate--beta-alanine ligase: panC (KFK14_00645).

Further reactions:
3-Aminopropanal => beta-Alanine. 3-Aminopropanal + NAD+ + H2O <=> beta-Alanine + NADH + H+ (R00904, EC 1.2.1.3). Catalysed by aldehyde dehydrogenase (NAD+): KFK14_04675, KFK14_18895.
Pantetheine 4'-phosphate <=> Dephospho-CoA. Dephospho-CoA + H2O <=> Pantetheine 4'-phosphate + AMP (R03036, EC 3.6.1.9). Catalysed by nucleoside triphosphate diphosphatase: mazG (KFK14_12100).
CoA + Apo-[acyl-carrier protein] => Acyl-carrier protein + Adenosine 3',5'-bisphosphate. CoA + Apo-[acyl-carrier protein] <=> Adenosine 3',5'-bisphosphate + Acyl-carrier protein (R01625, EC 2.7.8.7). Catalysed by holo-[acyl-carrier protein] synthase: KFK14_16760.
Pyruvate => (S)-2-Acetolactate. (S)-2-Acetolactate + CO2 <=> 2 Pyruvate (R00226, EC 2.2.1.6). Catalysed by acetolactate synthase I/II/III large subunit: KFK14_05975, KFK14_06005, KFK14_08530; acetolactate synthase I/III small subunit: ilvN (KFK14_08520).
(S)-2-Acetolactate => (R)-2,3-Dihydroxy-3-methylbutanoate. (R)-2,3-Dihydroxy-3-methylbutanoate + NADP+ <=> (S)-2-Acetolactate + NADPH + H+ (R04439, EC 1.1.1.86). Catalysed by ketol-acid reductoisomerase: ilvC (KFK14_08515).
(R)-2,3-Dihydroxy-3-methylbutanoate => 3-Methyl-2-oxobutanoic acid. (R)-2,3-Dihydroxy-3-methylbutanoate <=> 3-Methyl-2-oxobutanoic acid + H2O (R04441, EC 4.2.1.9). Catalysed by dihydroxy-acid dehydratase: ilvD (KFK14_14500).
Pantetheine => Pantetheine 4'-phosphate. ATP + Pantetheine <=> ADP + Pantetheine 4'-phosphate (R02971, EC 2.7.1.33). Catalysed by type III pantothenate kinase: KFK14_12460.
N-((R)-Pantothenoyl)-L-cysteine => (R)-4'-Phosphopantothenoyl-L-cysteine. ATP + N-((R)-Pantothenoyl)-L-cysteine <=> ADP + (R)-4'-Phosphopantothenoyl-L-cysteine (R04391, EC 2.7.1.33). Catalysed by type III pantothenate kinase: KFK14_12460.

Modules complete in this genome:
Valine/isoleucine biosynthesis, pyruvate => valine / 2-oxobutanoate => isoleucine (M00019)
Coenzyme A biosynthesis, pantothenate => CoA (M00120)
